Organism: Calamus simplicifolius
Source: MapMan bin assignment (PLAZA 5.0)

Genes assigned to this bin (20):
CALSI_Maker00001721 CALSI_Maker00002716 CALSI_Maker00004306 CALSI_Maker00006230 CALSI_Maker00009959 CALSI_Maker00010205 CALSI_Maker00013535 CALSI_Maker00014384 CALSI_Maker00015156 CALSI_Maker00016738 CALSI_Maker00019054 CALSI_Maker00019892 CALSI_Maker00029788 CALSI_Maker00032236 CALSI_Maker00033735 CALSI_Maker00036228 CALSI_Maker00039988 CALSI_Maker00043834 CALSI_Maker00044976 CALSI_Maker00045320

MapMan bin: Solute transport > channels > CorA family > metal cation transporter (MRS/MGT)
Identifier: 24.3.3.1
Parent bin: Solute transport > channels > CorA family
